# Bacillus spizizenii ATCC 6633 = JCM 2499

Carbohydrate-active enzymes of this genome, by CAZy family (locus or protein name [GenBank protein]).
Taxonomy ID: 703612
Lineage: cellular organisms; Bacteria; Bacillati; Bacillota; Bacilli; Caryophanales; Bacillaceae; Bacillus; Bacillus subtilis group; Bacillus spizizenii
Glycoside Hydrolases (GH) in 45 proteins; GlycosylTransferases (GT) in 61 proteins; Polysaccharide Lyases (PL) in 7 proteins; Carbohydrate Esterases (CE) in 11 proteins; Auxiliary Activitys (AA) in 1 proteins; Carbohydrate-Binding Modules (CBM) in 22 proteins

GH1
  EO946_19755 [QCY19220.1]
  EO946_02005 [QCY15930.1]
  EO946_03240 [QCY16154.1]
  EO946_19920 (AscB) [QCY19245.1]
  EO946_20350 [QCY19330.1]
GH3
  EO946_01065 [QCY15765.1]
GH4
  EO946_04405 [QCY16370.1]
  EO946_19500 [QCY19173.1]
  EO946_03910 [QCY16276.1]
  EO946_14960 [QCY18332.1]
GH5+CBM3
  EO946_09615 [QCY17336.1]
GH11
  EO946_09325 [QCY17285.1]
GH13
  EO946_04220 (TreC) [QCY16335.1]
  EO946_01700 [QCY15872.1]
  EO946_15605 [QCY18434.1]
GH13+CBM26
  EO946_01800 [QCY15891.1]
GH16
  EO946_10430 [QCY17478.1]
GH18
  EO946_17105 [QCY18717.1]
GH23
  EO946_10495 [QCY17487.1]
  EO946_06215 [QCY19456.1]
GH26
  EO946_03260 [QCY16158.1]
GH32
  EO946_19185 [QCY19115.1]
  EO946_17330 [QCY18760.1]
GH32+CBM66
  EO946_13305 [QCY18014.1]
GH42
  EO946_03885 [QCY16271.1]
  EO946_17170 [QCY18729.1]
GH43
  EO946_14270 [QCY19500.1]
  EO946_19975 [QCY19256.1]
GH43+CBM91
  EO946_09305 [QCY17281.1]
GH51
  EO946_14090 [QCY18166.1]
  EO946_14225 [QCY18192.1]
GH68
  EO946_17325 [QCY18759.1]
GH73
  EO946_17990 [QCY18887.1]
  EO946_15505 [QCY18415.1]
  EO946_09825 [QCY17374.1]
GH105
  EO946_03845 [QCY16264.1]
  EO946_14870 [QCY19503.1]
GH126
  EO946_02450 [QCY16016.1]
GH146
  EO946_18170 [QCY18922.1]
GH171
  EO946_01060 [QCY15764.1]
GHnc
  EO946_06815 [QCY16796.1]
GT1
  UDP-glycosyltransferase GT-1, partial [ASK51179.1]
  UDP-glycosyltransferase GT-5, partial (fragment) [ASK51183.1]
  UDP-glycosyltransferase GT-2 (Gt2) [QAT94473.1]
  UDP-glycosyltransferase GT-1 (Gt1) [QAT94472.1]
  EO946_10630 [QCY17513.1]
  EO946_06555 [QCY16746.1]
  EO946_03180 [QCY16144.1]
GT2
  glycosyltransferase [AVF19681.1]
  EO946_07195 [QCY16871.1]
  EO946_17250 [QCY18745.1]
  EO946_17265 [QCY18748.1]
  EO946_19155 [QCY19109.1]
  EO946_04590 [QCY16406.1]
  EO946_17240 [QCY18743.1]
  EO946_17945 [QCY18878.1]
  EO946_10835 [QCY17551.1]
  EO946_10365 [QCY17470.1]
  EO946_17835 [QCY18856.1]
  EO946_17900 [QCY18869.1]
  EO946_17940 [QCY18877.1]
  EO946_10370 [QCY17471.1]
  EO946_03990 [QCY16291.1]
  EO946_02465 [QCY16018.1]
  EO946_19115 [QCY19102.1]
  EO946_07075 [QCY16847.1]
  EO946_17870 [QCY18863.1]
  EO946_06935 [QCY16820.1]
GT4
  UDP-glycosyltransferase GT-6 [ASK51184.1]
  UDP-glycosyltransferase GT-3 [ASK51181.1]
  UDP-glycosyltransferase GT-2, partial (fragment) [ASK51180.1]
  UDP-glycosyltransferase GT-4 [ASK51182.1]
  EO946_12595 [QCY17883.1]
  EO946_11285 (BshA) [QCY17638.1]
  EO946_17910 (fragment) [QCY18871.1]
  EO946_17830 [QCY19522.1]
  EO946_17270 [QCY18749.1]
  EO946_15280 [QCY18394.1]
  EO946_17855 [QCY18860.1]
  EO946_15265 [QCY18391.1]
  EO946_17905 [QCY18870.1]
  EO946_17260 [QCY18747.1]
GT5
  EO946_15300 (GlgA) [QCY18398.1]
GT8
  EO946_19425 [QCY19159.1]
GT26
  EO946_17960 [QCY18881.1]
GT28
  EO946_08135 (MurG) [QCY17054.1]
  EO946_10985 [QCY17581.1]
  EO946_07175 [QCY16867.1]
GT35
  EO946_15295 [QCY18397.1]
GT51
  EO946_05475 [QCY16549.1]
  EO946_15725 [QCY18457.1]
  EO946_11215 [QCY17624.1]
  EO946_18915 [QCY19065.1]
GT119
  EO946_19225 [QCY19123.1]
  EO946_08130 (SpovE) [QCY17053.1]
  EO946_11910 (FtsW) [QCY17756.1]
  EO946_07950 [QCY17018.1]
  EO946_11915 (RodA) [QCY17757.1]
GT122
  EO946_17255 [QCY18746.1]
GTnc
  EO946_19085 [QCY19096.1]
  EO946_03985 [QCY19436.1]
  EO946_03995 [QCY16292.1]
PL1
  EO946_04100 [QCY16312.1]
  EO946_10210 [QCY17443.1]
PL3
  EO946_17530 [QCY18798.1]
PL9
  EO946_18355 [QCY18957.1]
PL11
  EO946_03875 [QCY19435.1]
  EO946_03870 [QCY16269.1]
PL26
  EO946_03890 [QCY16272.1]
CE4
  EO946_04300 (PdaA) [QCY16351.1]
  EO946_06495 [QCY16734.1]
  EO946_05230 [QCY16503.1]
  EO946_08885 [QCY17200.1]
  EO946_00940 (PdaB) [QCY15756.1]
CE7
  EO946_01870 [QCY15905.1]
CE9
  EO946_17560 (NagA) [QCY18804.1]
CE12
  EO946_19785 [QCY19226.1]
  EO946_03880 [QCY16270.1]
  EO946_03855 [QCY16266.1]
CE14
  EO946_11290 (Bshb1) [QCY17639.1]
AA10
  EO946_10335 [QCY17466.1]
CBM48+GH13
  EO946_15315 (GlgB) [QCY18401.1]
CBM50
  EO946_06680 [QCY16771.1]
  EO946_13730 [QCY18096.1]
  EO946_06820 [QCY16797.1]
  EO946_11570 [QCY17694.1]
  EO946_13875 [QCY18125.1]
  EO946_09785 [QCY17366.1]
  EO946_06885 [QCY16810.1]
  EO946_07535 [QCY19467.1]
CBM50+CBM50
  EO946_10540 [QCY17496.1]
CBM50+CBM50+CBM50
  EO946_05105 [QCY16479.1]
CBM50+CBM50+CBM50+CBM50
  EO946_10625 [QCY17512.1]
CBM50+CBM50+CBM50+CBM50+CBM50
  EO946_05080 [QCY16474.1]
CBM50+CBM50+GH18
  EO946_00110 [QCY15616.1]
  EO946_03175 [QCY16143.1]
CBM63
  EO946_10200 [QCY17441.1]
CBM68+CBM48+GH13
  EO946_14780 (PulA) [QCY18300.1]